Map1a
Organism: Mus musculus (translated from human by orthology)
Evidence: text mining, prediction, high-throughput screens or automatic expansion of pathway diagrams; not curated as such by hand
Identifier: A2ARP8

Text-mined or predicted regulation:
1. Cdk2 (Cyclin-dependent kinase 2) acts on Map1a [NetworKIN; PMID 17570479]
2. Csnk1d (Casein kinase I isoform delta) acts on Map1a [NetworKIN; PMID 17570479]
3. Gsk3b (Glycogen synthase kinase-3 beta) acts on Map1a [NetworKIN; PMID 17570479]
4. Mapk14 (Mitogen-activated protein kinase 14) acts on Map1a [NetworKIN; PMID 17570479]
5. Rps6ka3 (Ribosomal protein S6 kinase alpha-3) acts on Map1a [NetworKIN; PMID 17570479]
6. Transcription factors without a cited paper, each regulates transcription of Map1a: Ctcf, E2f4, Egr1, Ets1, Fos, Prdm14, Stat1, Tfap2c, Tp53 [PAZAR, DoRothEA confidence D]; E2f1 [RegNetwork, TRED, DoRothEA confidence D]; E2f7 [ReMap, DoRothEA confidence D]; Znf740 [JASPAR, ReMap, DoRothEA confidence C]